Pathway: Carotenoid biosynthesis - Kocuria varians
KEGG pathway kvr00906
Organism: Kocuria varians (Prokaryotes > Bacteria > Actinomycetota > Kocuria)
Derived from the reference map by orthology, which does not show that the pathway is active here.
Class: Metabolism > Metabolism of terpenoids and polyketides

Reactions:
  Geranylgeranyl diphosphate => Prephytoene diphosphate. 2 Geranylgeranyl diphosphate <=> Diphosphate + Prephytoene diphosphate (R02065, EC 2.5.1.32). Catalysed by 15-cis-phytoene synthase: crtB (CIB50_0000960).
  Prephytoene diphosphate => 15-cis-Phytoene. Prephytoene diphosphate <=> Diphosphate + 15-cis-Phytoene (R04218, EC 2.5.1.32). Catalysed by 15-cis-phytoene synthase: crtB.
  Prephytoene diphosphate => 15-cis-Phytoene. Prephytoene diphosphate <=> all-trans-Phytoene + Diphosphate (R07270, EC 2.5.1.32). Catalysed by 15-cis-phytoene synthase: crtB.
